Organism: Fluviicola taffensis DSM 16823, genome GCF_000194605.1 (Bacteroidota); 1 of 12 orthologous groups of one pathway present.

- ThiF, Molybdopterin biosynthesis adenylyltransferase (COG0476; EC 2.7.7.80): FLUTA_RS14085 (WP_013687558.1, 236 aa)
Not found in this genome: ModA (COG0725), ModB (COG4149), ModC (COG4148), MoaA (COG2896), MoaC (COG0315), MoaE (COG0314), MoaD (COG1977), MobA (COG0746), MobB (COG1763), MoeA (COG0303), MoaB (COG0521)

Pathway or system: Molybdopterin biosynthesis.
